Organism: Thalassospira xianhensis MCCC 1A02616. Proteins placed by automatic annotation (unreviewed entries).

Sub-pathway: CO(2) and NH(3) from urea (urease route)
Step 1 of 1: urease (EC 3.5.1.5). Genes: ureB (TH5_18130, A0A367U9H4), ureC (TH5_18125, A0A367U9P7), ureA (TH5_18135, A0A367UCA1)
  urea + 2 H2O + H(+) = hydrogencarbonate + 2 NH4(+) [RHEA:20557]

Pathway: urea degradation (nitrogen metabolism) in Thalassospira xianhensis MCCC 1A02616.
